EMBL GEMs Dechloromonas agitata is5, a genome-scale metabolic model of Dechloromonas agitata is5: subsystems with one or two reactions
The model file names no subsystems; reactions are grouped by the subsystem or pathway that their identifiers have in BiGG, VMH, KEGG or MetaCyc, so a group may be only a fragment of its pathway.

1. 2 succinyl 6 hydroxy 2 4 cyclohexadiene 1 carboxylate synthase, EC 2.2.1.9, 2.5.1.64, 4.1.1.71
   2-Oxoglutarate + H+ + Isochorismate => 2-Succinyl-6-hydroxy-2,4-cyclohexadiene-1-carboxylate + CO2 + Pyruvate  (cytosol)
   Genes: WP_051453141.1
Subsystem: Ubiquinone and other terpenoid-quinone biosynthesis

1. 3-oxoadipyl-CoA thiolase, EC 2.3.1.174
   Coenzyme A + 3-Oxoadipyl-CoA => Acetyl-CoA + Succinyl-CoA  (cytosol)
   Genes: WP_027456470.1 or WP_027457980.1 or WP_035854742.1
Subsystem: Benzoate degradation

1. 4-Aminobutyraldehyde:NAD+ oxidoreductase, EC 1.2.1.3
   4-Aminobutanal + H2O + Nicotinamide adenine dinucleotide phosphate => 4-Aminobutanoate + 2 H+ + Nicotinamide adenine dinucleotide phosphate - reduced  (cytosol)
   Genes: WP_027457883.1
Subsystem: Urea cycle and metabolism of amino groups

1. Phosphoacetylglucosamine mutase, EC 5.4.2.3
   N-Acetyl-D-glucosamine 6-phosphate <=> N-Acetyl-D-glucosamine 1-phosphate  (cytosol)
Subsystem: Aminosugars metabolism

1. Acyl-CoA dehydrogenase (hexanoyl-CoA), EC 1.3.1.44
   H+ + Trans-Hex-2-enoyl-CoA + Nicotinamide adenine dinucleotide - reduced => Hexanoyl-CoA (n-C6:0CoA) + Nicotinamide adenine dinucleotide  (cytosol)
   Genes: WP_027458113.1
Subsystem: Fatty Acid Degradation

1. Acetyl-CoA synthase (propionate), EC 6.2.1.17
   ATP + Coenzyme A + Propionate (n-C3:0) => AMP + Propanoyl-CoA + Diphosphate  (cytosol)
   Genes: WP_027458181.1 or WP_027458658.1
2. Propionyl-CoA carboxylase, EC 6.4.1.3
   ATP + Bicarbonate + Propanoyl-CoA => ADP + H+ + (S)-Methylmalonyl-CoA + Phosphate  (cytosol)
Subsystem: Propanoate metabolism

1. Deoxycytidine kinase, EC 2.7.1.145, 2.7.1.213, 2.7.1.74
   ATP + Deoxycytidine => ADP + DCMP + H+  (cytosol)
Subsystem: Nucleotides and nucleic acids

1. Adenosine kinase
   Adenosine + GTP => AMP + GDP + H+  (cytosol)
   Genes: WP_027457251.1
2. Adenosine kinase
   Adenosine + DGTP => AMP + DGDP + H+  (cytosol)
   Genes: WP_027457251.1
Subsystem: Purine synthesis

1. 4 amino 5 hydroxymethyl 2 methylpyrimidine synthetase
   5-amino-1-(5-phospho-D-ribosyl)imidazole + H2O => 4-Amino-5-hydroxymethyl-2-methylpyrimidine + Glycolaldehyde + 0.5 O2 + Phosphate  (cytosol)
Subsystem: Coenzymes and prosthetic groups

1. Phosphoribosylaminoimidazole carboxylase  ATP dependent
   5-amino-1-(5-phospho-D-ribosyl)imidazole + ATP + CO2 + H2O => 5-amino-1-(5-phospho-D-ribosyl)imidazole-4-carboxylate + ADP + 2 H+ + Phosphate  (cytosol)
   Genes: WP_027456607.1 and WP_027456608.1
Subsystem: Purine metabolism (De novo)

1. Phosphoribosylaminoimidazole carboxylase, EC 4.1.1.21
   5-amino-1-(5-phospho-D-ribosyl)imidazole + CO2 <=> 5-amino-1-(5-phospho-D-ribosyl)imidazole-4-carboxylate + H+  (cytosol)
   Genes: WP_027456608.1
Subsystem: IMP Biosynthesis

1. D-alanine transaminase, EC 2.6.1.21
   2-Oxoglutarate + D-Alanine <=> D-Glutamate + Pyruvate  (cytosol)
   Genes: WP_027456704.1
Subsystem: Stickland Reaction

1. Alcohol dehydrogenase  glycerol  NADP, EC 1.1.1.72
   D-Glyceraldehyde + H+ + Nicotinamide adenine dinucleotide phosphate - reduced => Glycerol + Nicotinamide adenine dinucleotide phosphate  (cytosol)
   Genes: WP_027459039.1
2. D-Glyceraldehyde dehydrogenase, EC 1.2.1.3
   D-Glyceraldehyde + H2O + Nicotinamide adenine dinucleotide => (R)-Glycerate + 2 H+ + Nicotinamide adenine dinucleotide - reduced  (cytosol)
   Genes: WP_027457883.1
Subsystem: Glycerolipid metabolism

1. Betaine-aldehyde dehydrogenase, EC 1.2.1.8
   Betaine aldehyde + H2O + Nicotinamide adenine dinucleotide phosphate => Glycine betaine + 2 H+ + Nicotinamide adenine dinucleotide phosphate - reduced  (cytosol)
2. CHOLINE-SULFATASE-RXN, EC 3.1.6.6
   H2O + Choline sulfate => Choline + H+ + Sulfate  (cytosol)
Subsystem: Alternate Carbon and Nitrogen source, Amines and Polyamines Metabolism

1. Cellobiose phosphorylase, EC 2.4.1.20
   Phosphate + Cellobiose <=> D-Glucose 1-phosphate + D-Glucose  (cytosol)
Subsystem: Cellulose Metabolism

1. Choline dehydrogenase, EC 1.1.1.1
   Choline + Nicotinamide adenine dinucleotide => Betaine aldehyde + H+ + Nicotinamide adenine dinucleotide - reduced  (cytosol)
   Genes: WP_027457571.1
Subsystem: Other Amino Acid Metabolism

1. Choline sulfate ABC transporter
   ATP [cytosol] + H2O [cytosol] + Choline sulfate [periplasm] => ADP [cytosol] + H+ [cytosol] + Phosphate [cytosol] + Choline sulfate [cytosol]
Subsystem: Transport, ABC system

1. CTP synthase  NH3, EC 6.3.4.2
   ATP + Ammonium + UTP => ADP + CTP + 2 H+ + Phosphate  (cytosol)
   Genes: WP_027458554.1
Subsystem: Nucleotide Metabolism

1. Cyanophycinase
   2 H2O + Cyanophycin (multi-Larginyl-poli [L--aspartic acid]) polimer (n+2) => L-Arginine + L-Aspartate + Cyanophycin (multi-Larginyl-poli [L--aspartic acid]) polimer (n)  (cytosol)
2. Cyanophycin sinthetase
   L-Arginine + L-Aspartate + 2 ATP + Cyanophycin (multi-Larginyl-poli [L--aspartic acid]) polimer (n) => 2 ADP + 2 H+ + 2 Phosphate + Cyanophycin (multi-Larginyl-poli [L--aspartic acid]) polimer (n+2)  (cytosol)
   Genes: WP_027459179.1
Subsystem: cyanophycin metabolism

1. Deoxyadenosine kinase, EC 2.7.1.76
   ATP + Deoxyadenosine => ADP + DAMP + H+  (cytosol)
2. Deoxyguanosine kinase, EC 2.7.1.113, 2.7.1.145, 2.7.1.74
   ATP + Deoxyguanosine => ADP + DGMP + H+  (cytosol)
Subsystem: Purine metabolism

1. DCTP deaminase, EC 3.5.4.13
   CTP + H+ + H2O => Ammonium + UTP  (cytosol)
   Genes: WP_027457513.1
2. Uridine kinase (ITP:Uridine), EC 2.7.1.48
   ITP + Uridine => H+ + IDP + UMP  (cytosol)
Subsystem: Pyrimidine metabolism

1. 1,2-Dihydroxy-1,2-dihydrophenylacetyl-CoA Hydratase/Isomerase/Ketothiolase complex
   Coenzyme A + 2 H2O + 1,2-Dihydroxy-1,2-dihydrophenylacetyl-CoA => (3S)-3-Hydroxyadipyl-CoA + Acetyl-CoA + H+ + H2  (cytosol)
   Genes: WP_027456470.1 and WP_027456474.1 and WP_027459009.1
Subsystem: Phenylacetyl-CoA pathway

1. GTP cyclohydrolase II
   GTP + 3 H2O => Formate + 2 H+ + Diphosphate + 2 5 Diamino 6 hydroxy 4 5 phosphoribosylamino pyrimidine  (cytosol)
   Genes: WP_027457383.1
2. Diaminohydroxyphosphoribosylaminopyrimidine deaminase
   H+ + H2O + 2 5 Diamino 6 hydroxy 4 5 phosphoribosylamino pyrimidine => 5-Amino-6-(5'-phosphoribosylamino)uracil + Ammonium  (cytosol)
   Genes: WP_027457540.1
Subsystem: Riboflavin metabolism

1. Fatty acid  CoA ligase  hexadecanoate, EC 6.2.1.3
   ATP + Coenzyme A + Hexadecanoate (n-C16:0) => AMP + Palmitoyl-CoA (n-C16:0CoA) + Diphosphate  (cytosol)
   Genes: WP_027456740.1
Subsystem: Fatty acid activation

1. Fatty acid biosynthesis (n-C18:1)
   2 H+ + Malonyl-[acyl-carrier protein] + Nicotinamide adenine dinucleotide phosphate - reduced + Palmitoyl-ACP (n-C16:0ACP) => Acyl carrier protein + CO2 + H2O + Nicotinamide adenine dinucleotide phosphate + Cis-octadec-11-enoyl-[acyl-carrier protein] (n-C18:1)  (cytosol)
2. Fatty acid biosynthesis (n-C20:0)
   3 H+ + Malonyl-[acyl-carrier protein] + 2 Nicotinamide adenine dinucleotide phosphate - reduced + Octadecanoyl-ACP (n-C18:0ACP) => Acyl carrier protein + CO2 + H2O + 2 Nicotinamide adenine dinucleotide phosphate + Eicosanoyl-ACP (n-C20:0)  (cytosol)
Subsystem: Fatty acid synthesis

1. D Fructose 1 phosphate D glyceraldehyde 3 phosphate lyase, EC 4.1.2.13
   D-Fructose 1-phosphate <=> Dihydroxyacetone phosphate + D-Glyceraldehyde  (cytosol)
   Genes: WP_027456514.1
2. Mannose 1 phosphate guanylyltransferase, EC 2.7.7.13
   GTP + H+ + D-Mannose 1-phosphate => GDP-D-mannose + Diphosphate  (cytosol)
   Genes: WP_035855556.1
Subsystem: Fructose and mannose metabolism

1. Formate dehydrogenase, EC 1.2.1.2
   Formate + Nicotinamide adenine dinucleotide => CO2 + Nicotinamide adenine dinucleotide - reduced  (cytosol)
   Genes: WP_027458279.1 and WP_027458280.1 and WP_027458281.1
Subsystem: Methane metabolism

1. Glyoxylate oxidase
   Glyoxylate + H2O + Nicotinamide adenine dinucleotide => 2 H+ + Nicotinamide adenine dinucleotide - reduced + Oxalate  (cytosol)
   Genes: WP_027457883.1
2. Serine-glyoxilate aminotransferase, EC 2.6.1.45
   Glyoxylate + L-Serine <=> Glycine + Hydroxypyruvate  (cytosol)
Subsystem: Glyoxylate and dicarboxylate metabolism

1. Glycolate dehydrogenase (NAD), EC 1.1.1.79
   Glyoxylate + H+ + Nicotinamide adenine dinucleotide - reduced => Glycolate + Nicotinamide adenine dinucleotide  (cytosol)
   Genes: WP_027458818.1
2. Glycolate dehydrogenase (NADP), EC 1.1.1.79
   Glyoxylate + H+ + Nicotinamide adenine dinucleotide phosphate - reduced => Glycolate + Nicotinamide adenine dinucleotide phosphate  (cytosol)
   Genes: WP_027458818.1
Subsystem: Glyoxylate Metabolism

1. Glutathione peridoxase, EC 1.11.1.9
   2 Reduced glutathione + Hydrogen peroxide => Oxidized glutathione + 2 H2O  (cytosol)
   Genes: WP_027457936.1 or WP_027458821.1 or WP_035854399.1
2. Glutathione hydralase (periplasmic), EC 3.4.19, 3.4.19.13
   Reduced glutathione + H2O => Cys-Gly + L-Glutamate  (cytosol)
Subsystem: Glutathione metabolism

1. HCO3 equilibration reaction, EC 4.2.1.1
   CO2 + H2O <=> H+ + Bicarbonate  (cytosol)
   Genes: WP_027456896.1 (can also be spontaneous)
Subsystem: Butanoate metabolism

1. 2-hydroxyhepta-2,4-diene-1,7-dioate isomerase
   2-Hydroxyhepta-2-4-dienedioate <=> 2-Oxohept-3-ene-1,7-dioate  (cytosol)
   Genes: WP_027457751.1
Subsystem: Tyrosine metabolism

1. Hydroxymethylglutaryl-CoA lyase, EC 4.1.3.4
   Hydroxymethylglutaryl CoA => Acetoacetate + Acetyl-CoA  (cytosol)
   Genes: WP_088177858.1
Subsystem: Terpenoid backbone biosynthesis

1. LDH D1
   D-Lactate + Menaquinone 6 => Pyruvate + Menaquinol 6  (cytosol)
Subsystem: Respiratory chain

1. 2C-methyl-D-erythritol 2,4 cyclodiphosphate dehydratase
   2-C-methyl-D-erythritol 2,4-cyclodiphosphate + H+ => 1-hydroxy-2-methyl-2-(E)-butenyl 4-diphosphate + H2O  (cytosol)
   Genes: WP_027458015.1
Subsystem: Polyprenyl Metabolism

1. Methylmalonate-semialdehyde dehydrogenase (propanol), EC 1.2.1.87
   Coenzyme A + Nicotinamide adenine dinucleotide + Propanal <=> H+ + Nicotinamide adenine dinucleotide - reduced + Propanoyl-CoA  (cytosol)
Subsystem: 1 2 Propanediol Catabolism

1. NADH dehydrogenase  Menaquinone 7  no proton
   H+ + Nicotinamide adenine dinucleotide - reduced + Menaquinone 7 => Nicotinamide adenine dinucleotide + Menaquinol 7  (cytosol)
   Genes: WP_027458277.1 or WP_088177868.1
2. Nitrate reductase
   2 H+ [cytosol] + Nitrate [cytosol] + Menaquinol 7 [cytosol] => H2O [cytosol] + Nitrite [cytosol] + 2 H+ [extracellular space] + Menaquinone 7 [cytosol]
Subsystem: Membrane bioenergetics

1. Nitrite transport, extracellular
   Nitrite [cytosol] => Nitrite [extracellular space]
   Genes: WP_027456642.1
Subsystem: Channel-type facilitator

1. Ammomnium proton dissociation
   H+ + Ammonia <=> Ammonium  (cytosol)
   Genes: none (spontaneous)
Subsystem: Other

1. Nucleoside-triphosphatase (ATP), EC 3.6.4.9
   ATP + H2O => ADP + H+ + Phosphate  (cytosol)
   Genes: WP_027456259.1 or WP_027456278.1 or WP_027458410.1 or WP_027459229.1
2. ATP maintenance requirement, EC 3.6.1.15, 3.6.1.3, 3.6.1.5
   ATP + H2O => ADP + H+ + Phosphate  (cytosol)
   Genes: none (spontaneous)
Subsystem: Biomass and maintenance functions

1. Ornithine transacetylase, EC 2.3.1.35
   N2-Acetyl-L-ornithine + L-Glutamate <=> N-Acetyl-L-glutamate + Ornithine  (cytosol)
   Genes: WP_027456912.1 or WP_027457665.1
2. Phenylacetate-CoA ligase (hydroxyphenylacetate), EC 6.2.1.-
   ATP + Coenzyme A + 4-Hydroxyphenylacetate => AMP + Diphosphate + 4 Hydroxyphenylacetyl CoA C29H42N7O18P3S  (cytosol)
Subsystem: Amino Acid Metabolism

1. Pyruvate dehydrogenase (lipoamide), EC 1.2.4.1
   H+ + Pyruvate + Lipoamide => CO2 + S-Acetyldihydrolipoamide  (cytosol)
   Genes: WP_027456614.1
2. Pyruvate dehydrogenase (dihydrolipoamide) reversible, EC 2.3.1.12
   Coenzyme A + S-Acetyldihydrolipoamide <=> Acetyl-CoA + Dihydrolipoamide  (cytosol)
   Genes: WP_027456615.1
Subsystem: Gluconeogenesis

1. Phenylacetyl-CoA oxygenase/reductase
   H2 + O2 + Phenylacetyl-CoA => 1,2-Dihydroxy-1,2-dihydrophenylacetyl-CoA  (cytosol)
   Genes: WP_027456464.1 and WP_027456465.1 and WP_027456466.1 and WP_027456467.1 and WP_027456468.1
Subsystem: Phenylalanine metabolism

1. Polyphosphate kinase
   ATP + Diphosphate => ADP + Inorganic triphosphate  (cytosol)
   Genes: WP_027456504.1 or WP_027458760.1
2. Polyphosphate kinase
   ATP + Phosphate => ADP + Diphosphate  (cytosol)
   Genes: WP_027456504.1
Subsystem: Respiration

1. Sulfate adenylyltransferase, EC 2.7.7.4
   ATP + H+ + Sulfate => Adenosine 5'-phosphosulfate + Diphosphate  (cytosol)
   Genes: WP_027458045.1 and WP_027458046.1
Subsystem: Nucleotides

1. Succinyl-coA reductase (NADPH), EC 1.2.1.76
   H+ + Nicotinamide adenine dinucleotide phosphate - reduced + Succinyl-CoA <=> Coenzyme A + Nicotinamide adenine dinucleotide phosphate + Succinic semialdehyde  (cytosol)
   Genes: WP_027457374.1
Subsystem: Oxidoreduction of electron transfer metabolites

1. Succinate transport via ABC system
   ATP [cytosol] + H2O [cytosol] + Succinate [extracellular space] => ADP [cytosol] + H+ [cytosol] + Phosphate [cytosol] + Succinate [cytosol]
   Genes: WP_027458007.1
Subsystem: SUCC transport

1. Sulfite reductase  NADPH2, EC 1.8.1.2
   4 H+ + 3 Nicotinamide adenine dinucleotide phosphate - reduced + Sulfite => 3 H2O + Hydrogen sulfide + 3 Nicotinamide adenine dinucleotide phosphate  (cytosol)
Subsystem: Phosphate and sulfur

1. Hydrogen peroxide reductase (thioredoxin), EC 1.11.1.16
   Hydrogen peroxide + Reduced thioredoxin => 2 H2O + Oxidized thioredoxin  (cytosol)
   Genes: (WP_027456273.1 and WP_027458549.1) or (WP_027458003.1 and WP_027458549.1) or (WP_027458549.1 and WP_027458564.1)
Subsystem: Cofactor and Prosthetic Group Metabolism